Pathway: Ribosome - Clostridium chauvoei
KEGG pathway cchv03010
Organism: Clostridium chauvoei (Prokaryotes > Bacteria > Clostridia > Clostridium)
Derived from the reference map by orthology, which does not show that the pathway is active here.
Class: Genetic Information Processing > Translation

Genes:
- BTM20_11780: 30S ribosomal protein S1 [K02945]
- BTM20_06785: 30S ribosomal protein S2 [K02967]
- BTM20_01190: 30S ribosomal protein S3 [K02982]
- BTM20_01300: 30S ribosomal protein S4 [K02986]
- BTM20_01635: 30S ribosomal protein S4 [K02986]
- BTM20_01245: 30S ribosomal protein S5 [K02988]
- BTM20_13385: 30S ribosomal protein S6 [K02990]
- BTM20_01140: 30S ribosomal protein S7 [K02992]
- BTM20_01230: 30S ribosomal protein S8 [K02994]
- BTM20_01340: 30S ribosomal protein S9 [K02996]
- BTM20_01155: 30S ribosomal protein S10 [K02946]
- BTM20_01295: 30S ribosomal protein S11 [K02948]
- BTM20_01135: 30S ribosomal protein S12 [K02950]
- BTM20_01290: 30S ribosomal protein S13 [K02952]
- BTM20_01225: 30S ribosomal protein S14 [K02954]
- BTM20_06890: 30S ribosomal protein S15 [K02956]
- BTM20_06725: 30S ribosomal protein S16 [K02959]
- BTM20_01205: 30S ribosomal protein S17 [K02961]
- BTM20_13375: 30S ribosomal protein S18 [K02963]
- BTM20_01180: 30S ribosomal protein S19 [K02965]
- BTM20_05300: 30S ribosomal protein S20 [K02968]
- BTM20_05390: 30S ribosomal protein S21 [K02970]
- BTM20_01110: 50S ribosomal protein L1 [K02863]
- BTM20_01175: 50S ribosomal protein L2 [K02886]
- BTM20_01160: 50S ribosomal protein L3 [K02906]
- BTM20_01165: 50S ribosomal protein L4 [K02926]
- BTM20_01220: 50S ribosomal protein L5 [K02931]
- BTM20_01235: 50S ribosomal protein L6 [K02933]
- BTM20_01120: 50S ribosomal protein L7/L12 [K02935]
- BTM20_13360: 50S ribosomal protein L9 [K02939]
- BTM20_01115: 50S ribosomal protein L10 [K02864]
- BTM20_01105: 50S ribosomal protein L11 [K02867]
- BTM20_01335: 50S ribosomal protein L13 [K02871]
- BTM20_01210: 50S ribosomal protein L14 [K02874]
- BTM20_01255: 50S ribosomal protein L15 [K02876]
- BTM20_01195: 50S ribosomal protein L16 [K02878]
- BTM20_01310: 50S ribosomal protein L17 [K02879]
- BTM20_01240: 50S ribosomal protein L18 [K02881]
- BTM20_06745: 50S ribosomal protein L19 [K02884]
- BTM20_08490: 50S ribosomal protein L20 [K02887]
- BTM20_11685: 50S ribosomal protein L21 [K02888]
- BTM20_01185: 50S ribosomal protein L22 [K02890]
- BTM20_01170: 50S ribosomal protein L23 [K02892]
- BTM20_01215: 50S ribosomal protein L24 [K02895]
- BTM20_08415: 50S ribosomal protein L25/general stress protein Ctc [K02897]
- BTM20_11675: 50S ribosomal protein L27 [K02899]
- BTM20_06615: 50S ribosomal protein L28 [K02902]
- BTM20_01200: 50S ribosomal protein L29 [K02904]
- BTM20_01250: 50S ribosomal protein L30 [K02907]
- BTM20_12175: 50S ribosomal protein L31 [K02909]
- BTM20_06675: 50S ribosomal protein L32 [K02911]
- BTM20_01090: 50S ribosomal protein L33 [K02913]
- BTM20_13475: 50S ribosomal protein L34 [K02914]
- BTM20_08495: 50S ribosomal protein L35 [K02916]
- BTM20_01285: 50S ribosomal protein L36 [K02919]
- BTM20_01600: 16S ribosomal RNA [K01977]
- BTM20_00885: 16S ribosomal RNA [K01977]
- BTM20_00040: 16S ribosomal RNA [K01977]
- rrf (BTM20_00075): 5S ribosomal RNA [K01985]
